Organism: Phyllostachys edulis

Inferred computationally, by protein orthology, from the curated rice pathway; names of forms and residue numbers follow that pathway's proteins.

Steps in order:

(1) Tyrosine aminotransferase
Inputs: L-Tyr + 2OG
Outputs: L-Glu + HPP
Takes place in: cytosol
Catalysed by: Homologues of aminotransferase / tyrosine transaminase, L-tyrosine:2-oxoglutarate transaminase activity (EC 2.6.1.5)
Where:
  L-Tyr = L-tyrosine zwitterion
  2OG = 2-oxoglutarate(2-)
  L-Glu = L-glutamate(1-)
  HPP = 3-(4-hydroxyphenyl)pyruvate
  Homologues of aminotransferase / tyrosine transaminase = any of PH01001140G0500, PH01000127G0940, PH01000127G1300
Next: step 2

(2) Conversion of HPP to HGTA
Inputs: HPP + O2
Outputs: CO2 + HGTA
Takes place in: cytosol
Catalysed by: PH01001542G0400, 4-hydroxyphenylpyruvate dioxygenase activity (EC 1.13.11.27)
Where:
  HGTA = homogentisate

(3) Maleylacetoacetate isomerase
Inputs: 4MAA
Outputs: 4FAA
Takes place in: cytosol
Catalysed by: Homologues of glutathione S-transferase / maleylacetoacetate isomerase, maleylacetoacetate isomerase activity (EC 5.2.1.2)
Where:
  4MAA = 4-maleylacetoacetate
  4FAA = 4-fumarylacetoacetate(2-)
  Homologues of glutathione S-transferase / maleylacetoacetate isomerase = any of PH01000837G0350, PH01000837G0360, PH01000172G0030, PH01000195G1010, PH01003836G0090
Next: step 4

(4) Fumarylacetoacetase
Inputs: H2O + 4FAA
Outputs: fumarate + ACA
Takes place in: mitochondrion
Catalysed by: fumarylacetoacetase, fumarylacetoacetase activity (EC 3.7.1.2)
Where:
  fumarate = fumaric acid
  ACA = acetoacetic acid
  fumarylacetoacetase = any of PH01000040G1720, PH01000120G1380

Members (11): PH01000040G1720, PH01000120G1380, PH01000127G0940, PH01000127G1300, PH01000172G0030, PH01000195G1010, PH01000837G0350, PH01000837G0360, PH01001140G0500, PH01001542G0400, PH01003836G0090

These steps make up the pathway: tyrosine degradation I
Plant Reactome R-PED-1119506

Part of: Amino acid catabolism